Pathway: Folate biosynthesis - Brevundimonas intermedia
KEGG pathway bir00790
Organism: Brevundimonas intermedia (Prokaryotes > Bacteria > Alphaproteobacteria > Brevundimonas)
Projected from a reference pathway through KEGG orthologs, so not all of it need apply to this organism.
Only part of this genome's gene assignments is listed here.
Class: Metabolism > Metabolism of cofactors and vitamins

PreQ1 biosynthesis, GTP => 7-Aminomethyl-7-deazaguanine (module M00988, complete in this genome)
Step 1: GTP => Formamidopyrimidine nucleoside triphosphate. GTP + H2O <=> Formamidopyrimidine nucleoside triphosphate (R00428, EC 3.5.4.16). Catalysed by GTP cyclohydrolase IA: folE (ACETKC_01070), folE (ACETKC_05205).
Step 2: Formamidopyrimidine nucleoside triphosphate => 2,5-Diaminopyrimidine nucleoside triphosphate. Formamidopyrimidine nucleoside triphosphate + H2O <=> 2,5-Diaminopyrimidine nucleoside triphosphate + Formate (R05046, EC 3.5.4.16). Catalysed by GTP cyclohydrolase IA: folE.
Step 3: 2,5-Diaminopyrimidine nucleoside triphosphate <=> 2,5-Diamino-6-(5'-triphosphoryl-3',4'-trihydroxy-2'-oxopentyl)-amino-4-oxopyrimidine (R05048, EC 3.5.4.16). Catalysed by GTP cyclohydrolase IA: folE.
Step 4: 2,5-Diamino-6-(5'-triphosphoryl-3',4'-trihydroxy-2'-oxopentyl)-amino-4-oxopyrimidine => 7,8-Dihydroneopterin 3'-triphosphate. 7,8-Dihydroneopterin 3'-triphosphate + H2O <=> 2,5-Diamino-6-(5'-triphosphoryl-3',4'-trihydroxy-2'-oxopentyl)-amino-4-oxopyrimidine (R04639, EC 3.5.4.16). Catalysed by GTP cyclohydrolase IA: folE.
Step 5: 7,8-Dihydroneopterin 3'-triphosphate => 6-Carboxy-5,6,7,8-tetrahydropterin. Reaction R09959.
Step 6: 6-Carboxy-5,6,7,8-tetrahydropterin => 7-Carboxy-7-carbaguanine. 6-Carboxy-5,6,7,8-tetrahydropterin <=> 7-Carboxy-7-carbaguanine + Ammonia (R10002, EC 4.3.99.3). Catalysed by 7-carboxy-7-deazaguanine synthase: queE (ACETKC_12280).
Step 7: 7-Carboxy-7-carbaguanine => 7-Cyano-7-carbaguanine. 2 ATP + Ammonia + 7-Carboxy-7-carbaguanine <=> 2 AMP + 2 Diphosphate + 7-Cyano-7-carbaguanine (R09978, EC 6.3.4.20). Catalysed by 7-cyano-7-deazaguanine synthase: queC (ACETKC_12285).
Step 8: 7-Cyano-7-carbaguanine => 7-Aminomethyl-7-carbaguanine. 7-Aminomethyl-7-carbaguanine + 2 NADP+ <=> 7-Cyano-7-carbaguanine + 2 NADPH + 2 H+ (R07605, EC 1.7.1.13). Catalysed by 7-cyano-7-deazaguanine reductase: queF (ACETKC_05990).

Tetrahydrofolate biosynthesis, GTP => THF (module M00126, partly present)
Step 1: GTP => Formamidopyrimidine nucleoside triphosphate. Reaction R00428 (folE), as in step 1 of module M00988.
Step 2: Formamidopyrimidine nucleoside triphosphate => 2,5-Diaminopyrimidine nucleoside triphosphate. Reaction R05046 (folE), as in step 2 of module M00988.
Step 3: 2,5-Diaminopyrimidine nucleoside triphosphate => 2,5-Diamino-6-(5'-triphosphoryl-3',4'-trihydroxy-2'-oxopentyl)-amino-4-oxopyrimidine. Reaction R05048 (folE), as in step 3 of module M00988.
Step 4: 2,5-Diamino-6-(5'-triphosphoryl-3',4'-trihydroxy-2'-oxopentyl)-amino-4-oxopyrimidine => 7,8-Dihydroneopterin 3'-triphosphate. Reaction R04639 (folE), as in step 4 of module M00988.
Step 5: 7,8-Dihydroneopterin 3'-triphosphate => Dihydroneopterin phosphate. Reaction R04638.
Step 6: Dihydroneopterin phosphate => 7,8-Dihydroneopterin. Reaction R04621.
Step 7: 7,8-Dihydroneopterin => 6-(Hydroxymethyl)-7,8-dihydropterin. 7,8-Dihydroneopterin <=> Glycolaldehyde + 6-(Hydroxymethyl)-7,8-dihydropterin (R03504, EC 4.1.2.25). Catalysed by 7,8-dihydroneopterin aldolase/epimerase/oxygenase: folB (ACETKC_03690).
Step 8: 6-(Hydroxymethyl)-7,8-dihydropterin => 6-Hydroxymethyl-7,8-dihydropterin diphosphate. ATP + 6-(Hydroxymethyl)-7,8-dihydropterin <=> AMP + 6-Hydroxymethyl-7,8-dihydropterin diphosphate (R03503, EC 2.7.6.3). Catalysed by 2-amino-4-hydroxy-6-hydroxymethyldihydropteridine diphosphokinase: folK (ACETKC_09020).
Step 9: From the product of step 7: 6-(Hydroxymethyl)-7,8-dihydropterin => Dihydropteroate. 6-(Hydroxymethyl)-7,8-dihydropterin + 4-Aminobenzoate <=> Dihydropteroate + H2O (R03066, EC 2.5.1.15). Catalysed by dihydropteroate synthase: folP (ACETKC_14945).
Step 10: From the product of step 8: 6-Hydroxymethyl-7,8-dihydropterin diphosphate => Dihydropteroate. 6-Hydroxymethyl-7,8-dihydropterin diphosphate + 4-Aminobenzoate <=> Diphosphate + Dihydropteroate (R03067, EC 2.5.1.15). Catalysed by dihydropteroate synthase: folP.
Step 11: Dihydropteroate => Dihydrofolate. ATP + Dihydropteroate + L-Glutamate <=> ADP + Orthophosphate + Dihydrofolate (R02237, EC 6.3.2.12, 6.3.2.17). Catalysed by dihydrofolate synthase / folylpolyglutamate synthase: ACETKC_02340.
Step 12: Dihydrofolate <=> Tetrahydrofolate. Reaction R00936 or R00939.

Further reactions
GTP => 2,5-Diamino-6-(5-phospho-D-ribosylamino)pyrimidin-4(3H)-one. GTP + 4 H2O <=> Formate + 2,5-Diamino-6-(5-phospho-D-ribosylamino)pyrimidin-4(3H)-one + 2 Orthophosphate (R00425, EC 3.5.4.25). Catalysed by 3,4-dihydroxy 2-butanone 4-phosphate synthase / GTP cyclohydrolase II: ribB (ACETKC_07965).
GTP => (8S)-3',8-Cyclo-7,8-dihydroguanosine 5'-triphosphate. GTP + S-Adenosyl-L-methionine + Reduced acceptor <=> (8S)-3',8-Cyclo-7,8-dihydroguanosine 5'-triphosphate + 5'-Deoxyadenosine + L-Methionine + Acceptor (R09394, EC 4.1.99.22). Catalysed by GTP 3',8-cyclase: moaA (ACETKC_07340).
(8S)-3',8-Cyclo-7,8-dihydroguanosine 5'-triphosphate => Precursor Z. (8S)-3',8-Cyclo-7,8-dihydroguanosine 5'-triphosphate + H2O <=> Precursor Z + Diphosphate (R11372, EC 4.6.1.17). Catalysed by cyclic pyranopterin monophosphate synthase: moaC (ACETKC_07320).
Molybdopterin => Adenylated molybdopterin. ATP + Molybdopterin <=> Diphosphate + Adenylated molybdopterin (R09726, EC 2.7.7.75). Catalysed by molybdopterin adenylyltransferase: moaB (ACETKC_07325).
7,8-Dihydroneopterin => 7,8-Dihydroxanthopterin. 7,8-Dihydroneopterin + Oxygen <=> 7,8-Dihydroxanthopterin + Formate + Glycolaldehyde (R11037, EC 1.13.11.81). Catalysed by 7,8-dihydroneopterin aldolase/epimerase/oxygenase: folB.
7,8-Dihydroneopterin <=> 7,8-Dihydromonapterin (R11073, EC 5.1.99.8). Catalysed by 7,8-dihydroneopterin aldolase/epimerase/oxygenase: folB.
Tetrahydrofolate <=> THF-L-glutamate. ATP + Tetrahydrofolate + L-Glutamate <=> ADP + Orthophosphate + THF-L-glutamate (R00942, EC 6.3.2.17). Catalysed by dihydrofolate synthase / folylpolyglutamate synthase: ACETKC_02340.
Tetrahydrobiopterin => 4a-Hydroxytetrahydrobiopterin. L-Phenylalanine + Tetrahydrobiopterin + Oxygen <=> L-Tyrosine + 4a-Hydroxytetrahydrobiopterin (R07211, EC 1.14.16.1). Catalysed by phenylalanine-4-hydroxylase: phhA (ACETKC_12460).
Chorismate => 4-Amino-4-deoxychorismate. Chorismate + L-Glutamine <=> 4-Amino-4-deoxychorismate + L-Glutamate (R01716, EC 2.6.1.85). Catalysed by para-aminobenzoate synthetase component I: ACETKC_01815.
THF-polyglutamate <=> THF-polyglutamate. ATP + THF-polyglutamate(n) + L-Glutamate <=> ADP + Orthophosphate + THF-polyglutamate(n+1) (R04241, EC 6.3.2.17). Catalysed by dihydrofolate synthase / folylpolyglutamate synthase: ACETKC_02340.

Modules complete in this genome
PreQ1 biosynthesis, GTP => 7-Aminomethyl-7-deazaguanine (M00988)
